Organism: Xenopus tropicalis

Ligands in cell-cell communication lists:
serpinf1: listed by ConnectomeDB2025; inferred from the human pair; PMID 25535841

Receptor: plxdc1